superpathway of polyamine biosynthesis II

Organism: Solanum tuberosum
Source: PotatoCyc table of 20230103 (computationally predicted pathway/genome database)

Identifier: POLYAMINSYN3-PWY
Synonyms: polyamn
Pathway class: Amide, Amidine, Amine, and Polyamine Biosynthesis
Sub-pathways: spermidine biosynthesis I; putrescine biosynthesis III; putrescine biosynthesis II
Evidence in the reference record: computational

Summary (from the reference record of this pathway):
The polyamines (the most common of which are putrescine, spermidine, and spermine) are a group of positively charged organic polycations that are involved in many biological processes, including binding to nucleic acids, stabilizing membranes, and stimulating several enzymes [PMID 3157043, 4873311, 1409623, 2185470]. While it is clear that polyamines are essential for normal cell growth, we still do not fully understand their specific molecular functions in vivo [PMID 3157043]. putrescine and spermidine are found in all life forms, and spermine is found mostly in eukaryotes. In plants, the biosynthesis of polyamines proceeds through N-carbamoylputrescine. The enzyme involved in reaction from N-carbamoylputrescine to putrescine has recently been described [PMID 12435743].

Reactions in order:
[putrescine biosynthesis II]
1. L-arginine + H+ => agmatine + CO2 (EC 4.1.1.19; ARGDECARBOX-RXN; location: periplasm (sensu Gram-negative Bacteria), cytosol)
   enzyme: arginine decarboxylase, biosynthetic, encoded by Soltu.DM.01G050280, Soltu.DM.07G005960, Soltu.DM.10G016630, Soltu.DM.11G020230, Soltu.DM.11G020240, Soltu.DM.11G020260
2. H2O + agmatine => ammonium + N-carbamoylputrescine (EC 3.5.3.12; AGMATINE-DEIMINASE-RXN)
   enzyme: agmatine deaminase, encoded by Soltu.DM.12G012700
3. 2 H+ + N-carbamoylputrescine + H2O => putrescine + CO2 + ammonium (EC 3.5.1.53; N-CARBAMOYLPUTRESCINE-AMIDASE-RXN)
   enzyme: N-carbamoylputrescine amidohydrolase, encoded by Soltu.DM.11G021960
[putrescine biosynthesis III]
4. H2O + L-arginine => urea + L-ornithine (EC 3.5.3.1; ARGINASE-RXN)
   enzyme: arginase, encoded by Soltu.DM.01G031810, Soltu.DM.01G031820
5. L-ornithine + H+ => putrescine + CO2 (EC 4.1.1.17; ORNDECARBOX-RXN)
   enzyme: ornithine decarboxylase, encoded by Soltu.DM.03G019040, Soltu.DM.03G019050, Soltu.DM.03G019070, Soltu.DM.03G019080, Soltu.DM.03G019100, Soltu.DM.03G019110, Soltu.DM.04G037160
[spermidine biosynthesis I]
6. S-adenosyl-L-methionine + H+ => S-adenosyl 3-(methylsulfanyl)propylamine + CO2 (EC 4.1.1.50; SAMDECARB-RXN)
   enzyme: S-adenosylmethionine decarboxylase, encoded by Soltu.DM.01G007790, Soltu.DM.01G023620, Soltu.DM.02G030190, Soltu.DM.05G001840, Soltu.DM.06G015670
7. putrescine + S-adenosyl 3-(methylsulfanyl)propylamine => H+ + spermidine + S-methyl-5'-thioadenosine (EC 2.5.1.16; SPERMIDINESYN-RXN)
   enzyme: spermidine synthase, encoded by Soltu.DM.04G013110, Soltu.DM.05G008090, Soltu.DM.06G014450, Soltu.DM.06G014460, Soltu.DM.06G014480
8. spermidine + S-adenosyl 3-(methylsulfanyl)propylamine => H+ + spermine + S-methyl-5'-thioadenosine (EC 2.5.1.22; SPERMINE-SYNTHASE-RXN)
   enzyme: spermine synthase, encoded by Soltu.DM.03G022720

Genes (28): Soltu.DM.01G050280, Soltu.DM.07G005960, Soltu.DM.10G016630, Soltu.DM.11G020230, Soltu.DM.11G020240, Soltu.DM.11G020260, Soltu.DM.12G012700, Soltu.DM.11G021960, Soltu.DM.01G031810, Soltu.DM.01G031820, Soltu.DM.03G019040, Soltu.DM.03G019050, Soltu.DM.03G019070, Soltu.DM.03G019080, Soltu.DM.03G019100, Soltu.DM.03G019110, Soltu.DM.04G037160, Soltu.DM.01G007790, Soltu.DM.01G023620, Soltu.DM.02G030190, Soltu.DM.05G001840, Soltu.DM.06G015670, Soltu.DM.04G013110, Soltu.DM.05G008090, Soltu.DM.06G014450, Soltu.DM.06G014460, Soltu.DM.06G014480, Soltu.DM.03G022720
